Pyruvate metabolism in Ornithinibacillus halophilus IBRC M 10683
Subsystem of EMBL GEMs Ornithinibacillus halophilus IBRC M 10683, a genome-scale metabolic model of Ornithinibacillus halophilus IBRC M 10683. It holds 8 reactions and 8 genes.
The model file names no subsystems; reactions are grouped by the subsystem or pathway that their identifiers have in BiGG, VMH, KEGG or MetaCyc, so a group may be only a fragment of its pathway.

reaction | equation | compartment | EC | gene rule | PMID
ACKr: Acetate kinase | Acetate + ATP <=> Acetyl phosphate + ADP | cytosol | 2.7.2.15 | WP_072888401.1 | -
PTAr: Phosphotransacetylase | Acetyl-CoA + Phosphate <=> Acetyl phosphate + CoA | cytosol | 2.3.1.8 | WP_072891701.1 | -
ACS: Acetyl-CoA synthetase | Acetate + ATP + CoA => Acetyl-CoA + AMP + Diphosphate | cytosol | 6.2.1.1 | WP_072891765.1 or WP_084063356.1 or (WP_072891765.1 and WP_072891842.1) | -
SUCOAACTr: Succinyl-CoA:acetate CoA transferase | Acetate + Succinyl-CoA <=> Acetyl-CoA + Succinate | cytosol | 2.8.3.18 | WP_072889542.1 | -
ALR3: Aldose reductase (acetol) | Acetol + H+ + NADPH => (S)-Propane-1,2-diol + NADP+ | cytosol | - | - | -
PFL: Pyruvate formate lyase | CoA + Pyruvate => Acetyl-CoA + Formate | cytosol | 2.3.1.54 | WP_072892121.1 | -
ALCD2ir: Alcohol dehydrogenase  reverse rxn  acetaldehyde   ethanol | Acetaldehyde + H+ + NADH => Ethanol + NAD+ | cytosol | 1.1.1.71 | WP_072889713.1 | -
ALCD2x: Alcohol dehydrogenase (ethanol) | Ethanol + NAD+ <=> Acetaldehyde + H+ + NADH | cytosol | 1.1.1.71 | WP_072889713.1 | -